Valine, leucine and isoleucine biosynthesis - Thermobifida alba
KEGG pathway talx00290
Organism: Thermobifida alba (Prokaryotes > Bacteria > Actinomycetota > Thermobifida)
Projected from a reference pathway through KEGG orthologs, so not all of it need apply to this organism.
Only part of this genome's gene assignments is listed here.
Class: Metabolism > Amino acid metabolism

[Valine/isoleucine biosynthesis, pyruvate => valine / 2-oxobutanoate => isoleucine (module M00019, complete in this genome)]
Step 1: Pyruvate => (S)-2-Acetolactate. (S)-2-Acetolactate + CO2 <=> 2 Pyruvate (R00226, EC 2.2.1.6). Catalysed by acetolactate synthase I/III small subunit: ilvN (FOF52_20975).
Step 2: (S)-2-Acetolactate <=> 3-Hydroxy-3-methyl-2-oxobutanoic acid (R05071, EC 1.1.1.86). Catalysed by ketol-acid reductoisomerase: ilvC (FOF52_20980).
Step 3: 3-Hydroxy-3-methyl-2-oxobutanoic acid <=> (R)-2,3-Dihydroxy-3-methylbutanoate. (R)-2,3-Dihydroxy-3-methylbutanoate + NADP+ <=> 3-Hydroxy-3-methyl-2-oxobutanoic acid + NADPH + H+ (R04440, EC 1.1.1.86). Catalysed by ketol-acid reductoisomerase: ilvC.
* Alternative to steps 2-3: (S)-2-Acetolactate => (R)-2,3-Dihydroxy-3-methylbutanoate. (R)-2,3-Dihydroxy-3-methylbutanoate + NADP+ <=> (S)-2-Acetolactate + NADPH + H+ (R04439, EC 1.1.1.86). Catalysed by ketol-acid reductoisomerase: ilvC.
Step 4: (R)-2,3-Dihydroxy-3-methylbutanoate => 3-Methyl-2-oxobutanoic acid. (R)-2,3-Dihydroxy-3-methylbutanoate <=> 3-Methyl-2-oxobutanoic acid + H2O (R04441, EC 4.2.1.9). Catalysed by dihydroxy-acid dehydratase: ilvD (FOF52_11080).
Step 5: 3-Methyl-2-oxobutanoic acid => L-Valine. L-Valine + 2-Oxoglutarate <=> 3-Methyl-2-oxobutanoic acid + L-Glutamate (R01214, EC 2.6.1.42). Catalysed by branched-chain amino acid aminotransferase: FOF52_10460, FOF52_20995.
Step 6: New starting compound: 2-Oxobutanoate => (S)-2-Aceto-2-hydroxybutanoate. Pyruvate + 2-Oxobutanoate <=> (S)-2-Aceto-2-hydroxybutanoate + CO2 (R08648, EC 2.2.1.6). Catalysed by acetolactate synthase I/III small subunit: ilvN.
Step 7: (S)-2-Aceto-2-hydroxybutanoate <=> (R)-3-Hydroxy-3-methyl-2-oxopentanoate (R05069, EC 1.1.1.86). Catalysed by ketol-acid reductoisomerase: ilvC.
Step 8: (R)-3-Hydroxy-3-methyl-2-oxopentanoate <=> (R)-2,3-Dihydroxy-3-methylpentanoate. (R)-2,3-Dihydroxy-3-methylpentanoate + NADP+ <=> (R)-3-Hydroxy-3-methyl-2-oxopentanoate + NADPH + H+ (R05068, EC 1.1.1.86). Catalysed by ketol-acid reductoisomerase: ilvC.
Step 9: (R)-2,3-Dihydroxy-3-methylpentanoate => (S)-3-Methyl-2-oxopentanoic acid. (R)-2,3-Dihydroxy-3-methylpentanoate <=> (S)-3-Methyl-2-oxopentanoic acid + H2O (R05070, EC 4.2.1.9). Catalysed by dihydroxy-acid dehydratase: ilvD.
Step 10: (S)-3-Methyl-2-oxopentanoic acid => L-Isoleucine. L-Isoleucine + 2-Oxoglutarate <=> (S)-3-Methyl-2-oxopentanoic acid + L-Glutamate (R02199, EC 2.6.1.42). Catalysed by branched-chain amino acid aminotransferase: FOF52_10460, FOF52_20995.

[Leucine biosynthesis, 2-oxoisovalerate => 2-oxoisocaproate (module M00432, complete in this genome)]
Step 1: 3-Methyl-2-oxobutanoic acid + Acetyl-CoA => alpha-Isopropylmalate. alpha-Isopropylmalate + CoA <=> Acetyl-CoA + 3-Methyl-2-oxobutanoic acid + H2O (R01213, EC 2.3.3.13). Catalysed by 2-isopropylmalate synthase: leuA (FOF52_00810).
Step 2: alpha-Isopropylmalate <=> (2R,3S)-3-Isopropylmalate. alpha-Isopropylmalate <=> 2-Isopropylmaleate + H2O (R03968, EC 4.2.1.33). Catalysed by 3-isopropylmalate/(R)-2-methylmalate dehydratase large subunit: leuC (FOF52_21070); 3-isopropylmalate/(R)-2-methylmalate dehydratase small subunit: leuD (FOF52_21075). Then: (2R,3S)-3-Isopropylmalate <=> 2-Isopropylmaleate + H2O (R04001, EC 4.2.1.33). Catalysed by 3-isopropylmalate/(R)-2-methylmalate dehydratase large subunit: leuC; 3-isopropylmalate/(R)-2-methylmalate dehydratase small subunit: leuD.
Step 3: (2R,3S)-3-Isopropylmalate => 4-Methyl-2-oxopentanoate. Reaction R04426 then R01652.

[Further reactions]
* (R)-2-Methylmalate => 2-Methylmaleate. (R)-2-Methylmalate <=> 2-Methylmaleate + H2O (R03896, EC 4.2.1.35). Catalysed by 3-isopropylmalate/(R)-2-methylmalate dehydratase large subunit: leuC; 3-isopropylmalate/(R)-2-methylmalate dehydratase small subunit: leuD.
* 2-Methylmaleate => D-erythro-3-Methylmalate. 2-Methylmaleate + H2O <=> D-erythro-3-Methylmalate (R03898, EC 4.2.1.35). Catalysed by 3-isopropylmalate/(R)-2-methylmalate dehydratase large subunit: leuC; 3-isopropylmalate/(R)-2-methylmalate dehydratase small subunit: leuD.
* L-Leucine <=> 4-Methyl-2-oxopentanoate. L-Leucine + 2-Oxoglutarate <=> 4-Methyl-2-oxopentanoate + L-Glutamate (R01090, EC 2.6.1.42). Catalysed by branched-chain amino acid aminotransferase: FOF52_10460, FOF52_20995.

[Modules complete in this genome]
* Valine/isoleucine biosynthesis, pyruvate => valine / 2-oxobutanoate => isoleucine (M00019)
* Isoleucine biosynthesis, threonine => 2-oxobutanoate => isoleucine (M00570)
* Leucine biosynthesis, 2-oxoisovalerate => 2-oxoisocaproate (M00432)
